# Sulfur relay system - Nanoarchaeum equitans
KEGG pathway neq04122
Organism: Nanoarchaeum equitans (Prokaryotes > Archaea > Nanobdellota > Nanoarchaeum)
The steps and any description are KEGG's general ones. This genome's genes are matched to them by orthology.
Class: Genetic Information Processing > Folding, sorting and degradation

Genes
  NEQ047: NEQ047 [K21029; EC 2.7.7.80]
  NEQ423: NEQ423 [K03151; EC 2.8.1.4]
